Organism: Solanum lycopersicum
Source: MapMan bin assignment (MapMan store resource 539)

Genes assigned to this bin (3):
- Solyc12g042720
- Solyc12g042700
- LOC101251273 (uncharacterized LOC101251273)

MapMan bin: Protein biosynthesis > organelle machinery > mitochondrial ribosome biogenesis > small ribosomal subunit proteome > component mS82
Identifier: 17.6.1.3.32
Parent bin: Protein biosynthesis > organelle machinery > mitochondrial ribosome biogenesis > small ribosomal subunit proteome
